Isopentenyl diphosphate biosynthesis via DXP pathway in Paracoccus sphaerophysae

Class: Isoprenoid biosynthesis. Proteins placed by automatic annotation (unreviewed entries).

Sub-pathway: isopentenyl diphosphate from 1-deoxy-D-xylulose 5-phosphate
Step 1 of 6: 1-deoxy-D-xylulose-5-phosphate reductoisomerase (EC 1.1.1.267). Genes: dxr (IC63_05720, A0A099FDQ4)
  2-C-methyl-D-erythritol 4-phosphate + NADP(+) = 1-deoxy-D-xylulose 5-phosphate + NADPH + H(+) [RHEA:13717]
Step 3 of 6: 4-(cytidine 5'-diphospho)-2-C-methyl-D-erythritol kinase (EC 2.7.1.148). Genes: ispE (IC63_04965, A0A099FDH8)
  4-CDP-2-C-methyl-D-erythritol + ATP = 4-CDP-2-C-methyl-D-erythritol 2-phosphate + ADP + H(+) [RHEA:18437]
Step 4 of 6: 2-C-methyl-D-erythritol 2,4-cyclodiphosphate synthase (EC 4.6.1.12); 2-C-methyl-D-erythritol 4-phosphate cytidylyltransferase (EC 2.7.7.60). Genes: ispDF (IC63_00800, A0A099FHH8)
  4-CDP-2-C-methyl-D-erythritol 2-phosphate = 2-C-methyl-D-erythritol 2,4-cyclic diphosphate + CMP [RHEA:23864]
  2-C-methyl-D-erythritol 4-phosphate + CTP + H(+) = 4-CDP-2-C-methyl-D-erythritol + diphosphate [RHEA:13429]
Step 5 of 6: (E)-4-hydroxy-3-methylbut-2-enyl-diphosphate synthase (flavodoxin) (EC 1.17.7.3). Genes: ispG (IC63_02265, A0A099FGH6)
  (2E)-4-hydroxy-3-methylbut-2-enyl diphosphate + oxidized [flavodoxin] + H2O + 2 H(+) = 2-C-methyl-D-erythritol 2,4-cyclic diphosphate + reduced [flavodoxin] [RHEA:43604]
Step 6 of 6: 4-hydroxy-3-methylbut-2-enyl diphosphate reductase (EC 1.17.7.4). Genes: ispH (IC63_05515, A0A099FDF3)
  dimethylallyl diphosphate + 2 oxidized [2Fe-2S]-[ferredoxin] + H2O = (2E)-4-hydroxy-3-methylbut-2-enyl diphosphate + 2 reduced [2Fe-2S]-[ferredoxin] + 2 H(+) [RHEA:24825]
  isopentenyl diphosphate + 2 oxidized [2Fe-2S]-[ferredoxin] + H2O = (2E)-4-hydroxy-3-methylbut-2-enyl diphosphate + 2 reduced [2Fe-2S]-[ferredoxin] + 2 H(+) [RHEA:24488]
